MapMan bin: 25 > 5 > 1 > 4
Species: Solanum tuberosum
Database: MapMan bin assignment (Mercator4 v7, UniTato)
Identifier: 25.5.1.4
Parent bin: Nutrient uptake > other micronutrient homeostasis > copper

Genes assigned to this bin (9):
- Soltu.DM.02G021950
- Soltu.DM.06G003640
- Soltu.DM.06G003660
- Soltu.DM.08G002380
- Soltu.DM.09G001210
- Soltu.DM.09G009690
- Soltu.DM.10G022930
- Soltu.DM.10G022940
- Soltu.DM.12G023730
